RNA polymerase - Theileria orientalis
KEGG pathway tot03020
Organism: Theileria orientalis (Eukaryotes > Protists > Alveolates > Apicomplexans)
The steps and any description are KEGG's general ones. This genome's genes are matched to them by orthology.
Class: Genetic Information Processing > Transcription

Genes:
- TOT_030000653: DNA-directed RNA polymerase D subunit [K03040; EC 2.7.7.6]
- TOT_010000115: DNA-directed RNA polymerase subunit alpha [K03040; EC 2.7.7.6]
- TOT_040000532: DNA-directed RNA polymerase [K03010; EC 2.7.7.6]
- TOT_030000665: DNA-directed RNA polymerase [K03006; EC 2.7.7.6]
- TOT_010000024: DNA-directed RNA polymerase II [K03011]
- TOT_030000851: DNA-directed RNA polymerase II [K03008]
- TOT_020000349: RNA polymerase subunit RPB4-like protein [K03012]
- TOT_010001224: DNA-directed RNA polymerase II [K03015]
- TOT_020000191: DNA-directed RNA polymerase 2 subunit [K03017]
- TOT_040000937: DNA-directed RNA polymerase III largest subunit RPC1 [K03018; EC 2.7.7.6]
- TOT_020000799: DNA-directed RNA polymerases I and III subunit [K03027]
- TOT_040000619: uncharacterized protein [K03023]
- TOT_020000103: conserved hypothetical protein [K03026]
- TOT_010000599: DNA-directed RNA polymerase III [K03025]
- TOT_020001049: uncharacterized protein [K03022]
- TOT_040000391: RNA polymerase small subunit [K03019]
- TOT_040000029: DNA-directed RNA polymerase [K03013]
- TOT_040000454: RNA polymerase common subunit [K03014]
- TOT_010000217: DNA-directed RNA polymerases I, II, and III subunit [K03016]
- TOT_020000219: DNA-directed RNA polymerase subunit RPB10 [K03007]
